Regulon: LOC104827570 targets
Species: Tarenaya hassleriana
Database: PlantRegMap
Product: zinc finger protein AZF1-like
Method: promoter motif matches that lie in conserved elements or pass the FunTFBS conservation filter

Targets with a functional binding site (FunTFBS) (18):
LOC104798420, LOC104800192, LOC104800193, LOC104802338, LOC104803136, LOC104804526, LOC104804599, LOC104805974, LOC104808085, LOC104813590, LOC104814608, LOC104815735, LOC104820977, LOC104822877, LOC104822997, LOC104824260, LOC104826241, LOC104827039

Targets with a motif in a conserved element (190):
LOC104814988, LOC104804998, LOC104827082, LOC104825874, LOC104806320, LOC104810118, LOC104810598, LOC104818224, LOC104812777, LOC104816450, LOC104806469, LOC104816380, LOC104810181, LOC104804615, LOC104804443, LOC104823536, LOC104807545, LOC104823981, LOC104801599, LOC104813003, LOC104823979, LOC104818794, LOC104823647, LOC104818956, LOC104825712,
LOC104802450, LOC104811808, LOC104822499, LOC104826421, LOC104817655, LOC104819055, LOC104806152, LOC104816094, LOC104817196, LOC104817212, LOC104814372, LOC104802135, LOC104811653, LOC104826298, LOC104810134, LOC104821628, LOC104816008, LOC104802994, LOC104814572, LOC104827358, LOC104810508, LOC104823313, LOC104822535, LOC104803099, LOC104810748,
LOC104815506, LOC104818296, LOC104827490, LOC104815866, LOC104799191, LOC104822578, LOC104804233, LOC104826122, LOC104808818, LOC104810370, LOC104813638, LOC104800606, LOC104808312, LOC104804642, LOC104806860, LOC104818317, LOC104800911, LOC104824584, LOC104801872, LOC104822923, LOC104809370, LOC104815863, LOC104803674, LOC104826709, LOC104822167,
LOC104811024, LOC104817792, LOC104822804, LOC104817915, LOC104826905, LOC104820580, LOC104826350, LOC104798914, LOC104818065, LOC104812101, LOC104804875, LOC104799252, LOC104824893, LOC104816682, LOC104825459, LOC104823115, LOC104812666, LOC104819660, LOC104813522, LOC104817326, LOC104805639, LOC104819579, LOC104803145, LOC104806351, LOC104825054,
LOC104807357, LOC104827183, LOC104813802, LOC104805549, LOC104821367, LOC104801647, LOC104821092, LOC104814318, LOC104817049, LOC104825522, LOC104824807, LOC104811588, LOC104802874, LOC104805459, LOC104804010, LOC104808415, LOC104821374, LOC104814891, LOC104807565, LOC104802000, LOC104807164, TRNAE-CUC, LOC104800279, LOC104816378, LOC104810925,
LOC104825265, LOC104807458, LOC104802268, LOC104827682, LOC104822962, LOC104820683, LOC104807415, LOC104826957, LOC104811563, LOC104800466, TRNAD-GUC, LOC104822803, LOC104826295, LOC104806807, LOC104811501, LOC104820001, LOC104822800, LOC104824773, LOC104822151, LOC104805525, TRNAA-AGC, LOC104800157, LOC104817567, LOC104813112, LOC104823990,
LOC104822346, LOC104815316, LOC104806272, LOC104814892, LOC104818758, LOC104810935, LOC104804818, LOC104814735, LOC104816277, LOC104826919, LOC104820526, LOC104807609, LOC104804014, LOC104818230, LOC104807759, LOC104810733, LOC104817402, LOC104803805, LOC104812732, LOC104801245, LOC104816497, LOC104827287, LOC104825381, LOC104809851, LOC104821369,
LOC104823193, LOC104826745, LOC104813323, LOC104799199, LOC104823548, LOC104807707, LOC104818583, LOC104802475, LOC104817195, LOC104809780, LOC104815171, LOC104798954, LOC104826956, LOC104819259, LOC104801454
